# Nutrient uptake > sulfur assimilation > sulfate assimilation > Fd-dependent sulfite reductase (SIR)

Organism: Ceratophyllum demersum
Source: MapMan bin assignment (PLAZA 5.0)

Genes assigned to this bin (3):
- CDE05G0210
- CDE05G2579
- CDE05G0132

Identifier: 25.2.1.4
Parent bin: Nutrient uptake > sulfur assimilation > sulfate assimilation
